MapMan bin: Cell wall organisation > sporopollenin > export > sporopollenin export factor (IEF)
Species: Zea mays
Database: MapMan bin assignment (MapMan store resource 537)
Identifier: 21.8.2.2
Parent bin: Cell wall organisation > sporopollenin > export

Genes assigned to this bin (1):
- LOC103627145 (uncharacterized LOC103627145)
